Lipoprotein biosynthesis (signal peptide cleavage) in Actinacidiphila rubida

Class: Protein modification. Proteins placed by automatic annotation (unreviewed entries).

Other members. Genes: lspA (SAMN05216267_1004195, A0A1H8G0W9), lspA (SAMN05216267_1008126, A0A1H8IM02)
